# Hedgehog signaling pathway - fly - Paramormyrops kingsleyae
KEGG pathway pki04341
Organism: Paramormyrops kingsleyae (Eukaryotes > Animals > Fishes > other Teleostei)
The steps and any description are KEGG's general ones. This genome's genes are matched to them by orthology.
Class: Environmental Information Processing > Signal transduction

## Interactions and regulation (reference wiring, genes placed by orthology)
- Key: -> activation, -| inhibition, => induced expression, =| repressed expression, --- binding, -+- dissociation, ..> indirect effect, -/- lost interaction, ... state change.
- ptch2/ptch1 -| smo
- smurf2 group (smurf2, 111843285 [SMURF], 111845486 [SMURF], 111854083 [SMURF]) -> ptch2/ptch1
- stk36 -| sufu
- grk4 group (grk4, grk6, grk5, 111847947 [GRK4_5_6], 111857546 [GRK4_5_6]) -> smo (phosphorylation)
- prkacbb group (prkacbb, prkaca, prkacba, 111840961 [PKA]) -> smo (phosphorylation)
- csnk1a1 group (csnk1a1, csnk1g1, csnk1e, 111840654 [CSNK1G], 111847380 [CSNK1G], 111860241 [CSNK1G], 111845253 [CSNK1E]) -> smo (phosphorylation)

## Genes
- 111836509: glycogen synthase kinase-3 beta-like isoform X1 [K03083; EC 2.7.11.26]
- 111852698: glycogen synthase kinase-3 beta isoform X1 [K03083; EC 2.7.11.26]
- skp1 (111839552): S-phase kinase-associated protein 1 [K03094]
- skp1 (111847937): S-phase kinase-associated protein 1 [K03094]
- 111834008: cullin-1-like [K03347]
- cul1b (111855000): cullin-1 [K03347]
- 111834692: F-box/WD repeat-containing protein 11-like isoform X1 [K03362]
- 111859864: F-box/WD repeat-containing protein 11 isoform X1 [K03362]
- rbx1 (111845210): E3 ubiquitin-protein ligase RBX1 [K03868; EC 2.3.2.32]
- 111853244: RING-box protein 1 [K03868; EC 2.3.2.32]
- 111847146: cullin-3-like isoform X1 [K03869]
- 111847514: cullin-3 [K03869]
- 111840961: cAMP-dependent protein kinase catalytic subunit alpha-like isoform X1 [K04345; EC 2.7.11.11]
- prkacbb (111847642): cAMP-dependent protein kinase catalytic subunit beta isoform X1 [K04345; EC 2.7.11.11]
- prkaca (111849218): cAMP-dependent protein kinase catalytic subunit alpha isoform X1 [K04345; EC 2.7.11.11]
- prkacba (111860532): cAMP-dependent protein kinase catalytic subunit beta-like isoform X1 [K04345; EC 2.7.11.11]
- bmp4 (111859967): bone morphogenetic protein 4 [K04662]
- 111843285: E3 ubiquitin-protein ligase SMURF2-like [K04678; EC 2.3.2.26]
- 111845486: E3 ubiquitin-protein ligase SMURF1-like isoform X1 [K04678; EC 2.3.2.26]
- smurf2 (111848147): E3 ubiquitin-protein ligase SMURF2 [K04678; EC 2.3.2.26]
- 111854083: E3 ubiquitin-protein ligase SMURF1 isoform X1 [K04678; EC 2.3.2.26]
- ptch2 (111836962): patched 1 [K06225]
- ptch1 (111839228): patched 1 [K06225]
- smo (111859038): smoothened homolog [K06226]
- stk36 (111846234): serine\/threonine-protein kinase 36 isoform X1 [K06228; EC 2.7.11.1]
- sufu (111849538): suppressor of fused homolog isoform X1 [K06229]
- 111847947: G protein-coupled receptor kinase 6-like [K08291; EC 2.7.11.16]
- grk4 (111853108): G protein-coupled receptor kinase 4 [K08291; EC 2.7.11.16]
- 111857546: G protein-coupled receptor kinase 5-like isoform X1 [K08291; EC 2.7.11.16]
- grk6 (111860778): G protein-coupled receptor kinase 6-like [K08291; EC 2.7.11.16]
- grk5 (111861162): G protein-coupled receptor kinase 5-like [K08291; EC 2.7.11.16]
- csnk1a1 (111834991): casein kinase I isoform X1 [K08957; EC 2.7.11.1]
- 111840654: casein kinase I isoform X1 [K08958; EC 2.7.11.1]
- 111847380: casein kinase I isoform X1 [K08958; EC 2.7.11.1]
- csnk1g1 (111857399): casein kinase I isoform X1 [K08958; EC 2.7.11.1]
- 111860241: casein kinase I-like isoform X1 [K08958; EC 2.7.11.1]
- 111845253: casein kinase I-like [K08960; EC 2.7.11.1]
- csnk1e (111853200): casein kinase I [K08960; EC 2.7.11.1]
- en2b (111840189): homeobox protein engrailed-2 [K09319]
- 111840954: homeobox protein engrailed-1-B-like isoform X1 [K09319]
- 111857177: homeobox protein engrailed-1-B-like isoform X1 [K09319]
- 111858555: homeobox protein engrailed-2b-like [K09319]
- 111834441: speckle-type POZ protein-like A isoform X1 [K10523]
- 111834599: speckle-type POZ protein-like isoform X1 [K10523]
- spop (111852888): speckle-type POZ protein isoform X1 [K10523]
- 111858395: speckle-type POZ protein-like A [K10523]
- hhat (111835676): protein-cysteine N-palmitoyltransferase HHAT [K24678; EC 2.3.1.-]
- disp1 (111837623): protein dispatched homolog 1 isoform X1 [K24680]
